Pathway: Fatty acid biosynthesis - Microbacterium paludicola
KEGG pathway mpal00061
Organism: Microbacterium paludicola (Prokaryotes > Bacteria > Actinomycetota > Microbacterium)
Genes are placed on KEGG's reference pathway by orthology. The organism may not use every step.
Class: Metabolism > Lipid metabolism

## Fatty acid biosynthesis, initiation (module M00082, partly present)
1. Acetyl-CoA <=> Malonyl-CoA. ATP + Acetyl-CoA + HCO3- <=> ADP + Orthophosphate + Malonyl-CoA (R00742, EC 6.4.1.2). Catalysed by acetyl-CoA/propionyl-CoA/long-chain acyl-CoA carboxylase, biotin carboxylase, biotin carboxyl carrier protein: BO218_14890.
2. Malonyl-CoA => Malonyl-[acyl-carrier protein]. Malonyl-CoA + Acyl-carrier protein <=> CoA + Malonyl-[acyl-carrier protein] (R01626, EC 2.3.1.39). Catalysed by [acyl-carrier-protein] S-malonyltransferase: BO218_04760.
3. From the substrate of step 1: Acetyl-CoA => Acetyl-[acyl-carrier protein]. Reaction R01624. No gene is listed for this step.
4. Acetyl-[acyl-carrier protein] + Malonyl-[acyl-carrier protein] => Acetoacetyl-[acp]. Acetyl-[acyl-carrier protein] + Malonyl-[acyl-carrier protein] <=> Acetoacetyl-[acp] + CO2 + Acyl-carrier protein (R04355, EC 2.3.1.179). Catalysed by 3-oxoacyl-[acyl-carrier-protein] synthase II: BO218_04775, BO218_05575.
- Alternative to steps 3-4: Acetyl-CoA + Malonyl-[acyl-carrier protein] => Acetoacetyl-[acp]. Acetyl-CoA + Malonyl-[acyl-carrier protein] <=> Acetoacetyl-[acp] + CoA + CO2 (R10707, EC 2.3.1.180). Catalysed by 3-oxoacyl-[acyl-carrier-protein] synthase III: BO218_04765.

## Further reactions
- Acetoacetyl-[acp] <=> (3R)-3-Hydroxybutanoyl-[acyl-carrier protein]. (3R)-3-Hydroxybutanoyl-[acyl-carrier protein] + NADP+ <=> Acetoacetyl-[acp] + NADPH + H+ (R04533, EC 1.1.1.100). Catalysed by 3-oxoacyl-[acyl-carrier protein] reductase: BO218_04890, BO218_11290, BO218_12370, BO218_11490.
- But-2-enoyl-[acyl-carrier protein] <=> Butyryl-[acp]. Butyryl-[acp] + NADP+ <=> But-2-enoyl-[acyl-carrier protein] + NADPH + H+ (R04430, EC 1.3.1.104). Catalysed by enoyl-[acyl-carrier protein] reductase III: BO218_02695.
- Butyryl-[acp] + Malonyl-[acyl-carrier protein] => 3-Oxohexanoyl-[acp]. Butyryl-[acp] + Malonyl-[acyl-carrier protein] <=> 3-Oxohexanoyl-[acp] + CO2 + Acyl-carrier protein (R04952, EC 2.3.1.179). Catalysed by 3-oxoacyl-[acyl-carrier-protein] synthase II: BO218_04775, BO218_05575.
- 3-Oxohexanoyl-[acp] <=> (3R)-3-Hydroxyhexanoyl-[acyl-carrier protein]. (3R)-3-Hydroxyhexanoyl-[acyl-carrier protein] + NADP+ <=> 3-Oxohexanoyl-[acp] + NADPH + H+ (R04953, EC 1.1.1.100). Catalysed by 3-oxoacyl-[acyl-carrier protein] reductase: BO218_04890, BO218_11290, BO218_12370, BO218_11490.
- trans-Hex-2-enoyl-[acp] <=> Hexanoyl-[acp]. Hexanoyl-[acp] + NADP+ <=> trans-Hex-2-enoyl-[acp] + NADPH + H+ (R04956, EC 1.3.1.104). Catalysed by enoyl-[acyl-carrier protein] reductase III: BO218_02695.
- Hexanoyl-[acp] + Malonyl-[acyl-carrier protein] => 3-Oxooctanoyl-[acp]. Hexanoyl-[acp] + Malonyl-[acyl-carrier protein] <=> 3-Oxooctanoyl-[acp] + CO2 + Acyl-carrier protein (R04957, EC 2.3.1.179). Catalysed by 3-oxoacyl-[acyl-carrier-protein] synthase II: BO218_04775, BO218_05575.
- 3-Oxooctanoyl-[acp] <=> (3R)-3-Hydroxyoctanoyl-[acyl-carrier protein]. (3R)-3-Hydroxyoctanoyl-[acyl-carrier protein] + NADP+ <=> 3-Oxooctanoyl-[acp] + NADPH + H+ (R04536, EC 1.1.1.100). Catalysed by 3-oxoacyl-[acyl-carrier protein] reductase: BO218_04890, BO218_11290, BO218_12370, BO218_11490.
- trans-Oct-2-enoyl-[acp] <=> Octanoyl-[acp]. Octanoyl-[acp] + NADP+ <=> trans-Oct-2-enoyl-[acp] + NADPH + H+ (R04959, EC 1.3.1.104). Catalysed by enoyl-[acyl-carrier protein] reductase III: BO218_02695.
- Octanoyl-[acp] + Malonyl-[acyl-carrier protein] => 3-Oxodecanoyl-[acp]. Octanoyl-[acp] + Malonyl-[acyl-carrier protein] <=> 3-Oxodecanoyl-[acp] + CO2 + Acyl-carrier protein (R04960, EC 2.3.1.179). Catalysed by 3-oxoacyl-[acyl-carrier-protein] synthase II: BO218_04775, BO218_05575.
- 3-Oxodecanoyl-[acp] <=> (3R)-3-Hydroxydecanoyl-[acyl-carrier protein]. (3R)-3-Hydroxydecanoyl-[acyl-carrier protein] + NADP+ <=> 3-Oxodecanoyl-[acp] + NADPH (R04534, EC 1.1.1.100). Catalysed by 3-oxoacyl-[acyl-carrier protein] reductase: BO218_04890, BO218_11290, BO218_12370, BO218_11490.
- trans-Dec-2-enoyl-[acp] <=> Decanoyl-[acp]. Decanoyl-[acp] + NADP+ <=> trans-Dec-2-enoyl-[acp] + NADPH + H+ (R04962, EC 1.3.1.104). Catalysed by enoyl-[acyl-carrier protein] reductase III: BO218_02695.
- Decanoyl-[acp] + Malonyl-[acyl-carrier protein] => 3-Oxododecanoyl-[acp]. Decanoyl-[acp] + Malonyl-[acyl-carrier protein] <=> 3-Oxododecanoyl-[acp] + CO2 + Acyl-carrier protein (R04963, EC 2.3.1.179). Catalysed by 3-oxoacyl-[acyl-carrier-protein] synthase II: BO218_04775, BO218_05575.
- 3-Oxododecanoyl-[acp] <=> (3R)-3-Hydroxydodecanoyl-[acyl-carrier protein]. (3R)-3-Hydroxydodecanoyl-[acyl-carrier protein] + NADP+ <=> 3-Oxododecanoyl-[acp] + NADPH + H+ (R04964, EC 1.1.1.100). Catalysed by 3-oxoacyl-[acyl-carrier protein] reductase: BO218_04890, BO218_11290, BO218_12370, BO218_11490.
- trans-Dodec-2-enoyl-[acp] <=> Dodecanoyl-[acyl-carrier protein]. Dodecanoyl-[acyl-carrier protein] + NADP+ <=> trans-Dodec-2-enoyl-[acp] + NADPH + H+ (R04725, EC 1.3.1.104). Catalysed by enoyl-[acyl-carrier protein] reductase III: BO218_02695.
- Dodecanoyl-[acyl-carrier protein] + Malonyl-[acyl-carrier protein] => 3-Oxotetradecanoyl-[acp]. Dodecanoyl-[acyl-carrier protein] + Malonyl-[acyl-carrier protein] <=> 3-Oxotetradecanoyl-[acp] + CO2 + Acyl-carrier protein (R04726, EC 2.3.1.179). Catalysed by 3-oxoacyl-[acyl-carrier-protein] synthase II: BO218_04775, BO218_05575.
- 3-Oxotetradecanoyl-[acp] <=> (3R)-3-Hydroxytetradecanoyl-[acyl-carrier protein]. (3R)-3-Hydroxytetradecanoyl-[acyl-carrier protein] + NADP+ <=> 3-Oxotetradecanoyl-[acp] + NADPH + H+ (R04566, EC 1.1.1.100). Catalysed by 3-oxoacyl-[acyl-carrier protein] reductase: BO218_04890, BO218_11290, BO218_12370, BO218_11490.
- trans-Tetradec-2-enoyl-[acp] <=> Tetradecanoyl-[acp]. Tetradecanoyl-[acp] + NADP+ <=> trans-Tetradec-2-enoyl-[acp] + NADPH + H+ (R04967, EC 1.3.1.104). Catalysed by enoyl-[acyl-carrier protein] reductase III: BO218_02695.
- Tetradecanoyl-[acp] + Malonyl-[acyl-carrier protein] => 3-Oxohexadecanoyl-[acp]. Tetradecanoyl-[acp] + Malonyl-[acyl-carrier protein] <=> 3-Oxohexadecanoyl-[acp] + CO2 + Acyl-carrier protein (R04968, EC 2.3.1.179). Catalysed by 3-oxoacyl-[acyl-carrier-protein] synthase II: BO218_04775, BO218_05575.
- 3-Oxohexadecanoyl-[acp] <=> (3R)-3-Hydroxypalmitoyl-[acyl-carrier protein]. (3R)-3-Hydroxypalmitoyl-[acyl-carrier protein] + NADP+ <=> 3-Oxohexadecanoyl-[acp] + NADPH + H+ (R04543, EC 1.1.1.100). Catalysed by 3-oxoacyl-[acyl-carrier protein] reductase: BO218_04890, BO218_11290, BO218_12370, BO218_11490.
- trans-Hexadec-2-enoyl-[acp] <=> Hexadecanoyl-[acp]. Hexadecanoyl-[acp] + NADP+ <=> trans-Hexadec-2-enoyl-[acp] + NADPH + H+ (R04970, EC 1.3.1.104). Catalysed by enoyl-[acyl-carrier protein] reductase III: BO218_02695.
- Hexadecanoic acid => Palmitoyl-CoA. ATP + Hexadecanoic acid + CoA <=> AMP + Palmitoyl-CoA + Diphosphate (R01280, EC 6.2.1.3). Catalysed by long-chain-fatty-acid---CoA ligase: BO218_05370, BO218_14360, BO218_03380, BO218_05570.
- Acyl-[acyl-carrier protein] + Malonyl-[acyl-carrier protein] => 3-Oxoacyl-[acyl-carrier protein]. Acyl-[acyl-carrier protein] + Malonyl-[acyl-carrier protein] <=> 3-Oxoacyl-[acyl-carrier protein] + CO2 + Acyl-carrier protein (R02768, EC 2.3.1.179). Catalysed by 3-oxoacyl-[acyl-carrier-protein] synthase II: BO218_04775, BO218_05575.
- 3-Oxoacyl-[acyl-carrier protein] <=> (3R)-3-Hydroxyacyl-[acyl-carrier protein]. (3R)-3-Hydroxyacyl-[acyl-carrier protein] + NADP+ <=> 3-Oxoacyl-[acyl-carrier protein] + NADPH + H+ (R02767, EC 1.1.1.100). Catalysed by 3-oxoacyl-[acyl-carrier protein] reductase: BO218_04890, BO218_11290, BO218_12370, BO218_11490.
- trans-2,3-Dehydroacyl-[acyl-carrier protein] <=> Acyl-[acyl-carrier protein]. Acyl-[acyl-carrier protein] + NADP+ <=> trans-2,3-Dehydroacyl-[acyl-carrier protein] + NADPH + H+ (R01404, EC 1.3.1.104). Catalysed by enoyl-[acyl-carrier protein] reductase III: BO218_02695.
- Hexadecanoyl-[acp] + Malonyl-[acyl-carrier protein] => 3-Oxostearoyl-[acp]. Hexadecanoyl-[acp] + Malonyl-[acyl-carrier protein] <=> 3-Oxostearoyl-[acp] + Acyl-carrier protein + CO2 (R07762, EC 2.3.1.179). Catalysed by 3-oxoacyl-[acyl-carrier-protein] synthase II: BO218_04775, BO218_05575.
- 3-Oxostearoyl-[acp] <=> (3R)-3-Hydroxyoctadecanoyl-[acyl-carrier protein]. 3-Oxostearoyl-[acp] + NADPH + H+ <=> (3R)-3-Hydroxyoctadecanoyl-[acyl-carrier protein] + NADP+ (R07763, EC 1.1.1.100). Catalysed by 3-oxoacyl-[acyl-carrier protein] reductase: BO218_04890, BO218_11290, BO218_12370, BO218_11490.
- Long-chain fatty acid => Long-chain acyl-CoA. ATP + Long-chain fatty acid + CoA <=> AMP + Diphosphate + Long-chain acyl-CoA (R00390, EC 6.2.1.3). Catalysed by long-chain-fatty-acid---CoA ligase: BO218_05370, BO218_14360, BO218_03380, BO218_05570.

## Other genes on the map
- BO218_04770: acyl carrier protein [K02078]
- BO218_05580: hypothetical protein [K02078]

## Modules complete in this genome
- beta-Oxidation, acyl-CoA synthesis (M00086)
